Lipid metabolism > fatty acid biosynthesis > citrate shuttle > cytosolic NAD-dependent malate dehydrogenase
Triticum aestivum, MapMan bin assignment (PLAZA 5.0)

Identifier: 5.1.1.3
Parent bin: Lipid metabolism > fatty acid biosynthesis > citrate shuttle

Genes assigned to this bin (3):
- LOC543356 (malate dehydrogenase, cytoplasmic)
- LOC123121388 (malate dehydrogenase, cytoplasmic)
- LOC123181082 (malate dehydrogenase, cytoplasmic)
